L-histidine degradation into L-glutamate in Chryseobacterium cheonjiense

Class: Amino-acid degradation. Proteins placed by automatic annotation (unreviewed entries).

Sub-pathway: N-formimidoyl-L-glutamate from L-histidine
Step 1 of 3: histidine ammonia-lyase (EC 4.3.1.3). Genes: hutH (HHL20_00050, A0A7Y0A301)
  L-histidine = trans-urocanate + NH4(+) [RHEA:21232]
Step 2 of 3: urocanate hydratase (EC 4.2.1.49). Genes: HHL20_03675 (A0A7Y0A4I9)
  4-imidazolone-5-propanoate = trans-urocanate + H2O [RHEA:13101]

Sub-pathway: L-glutamate from N-formimidoyl-L-glutamate (hydrolase route)
Step 1 of 1: formimidoylglutamase (EC 3.5.3.8). Genes: hutG (HHL20_15570, A0A7Y0FK37)
  N-formimidoyl-L-glutamate + H2O = formamide + L-glutamate [RHEA:22492]
